Pathway: Viral life cycle - HIV-1 - Basilea psittacipulmonis
KEGG pathway bpsi03250
Organism: Basilea psittacipulmonis (Prokaryotes > Bacteria > Betaproteobacteria > Basilea)
Genes are placed on KEGG's reference pathway by orthology. The organism may not use every step.
Class: Genetic Information Processing > Information processing in viruses

Genes:
IX83_00685: hypothetical protein [K03767; EC 5.2.1.8]
